MapMan bin: Protein translocation > nucleus > nucleocytoplasmic transport > cargo receptor activities > import karyopherin (IMB4)
Species: Marchantia polymorpha
Database: MapMan bin assignment (PLAZA 5.0)
Identifier: 23.5.1.2.5
Parent bin: Protein translocation > nucleus > nucleocytoplasmic transport > cargo receptor activities

Genes assigned to this bin (1):
- Mapoly0029s0100
